Pathway: RNA polymerase - Veillonella rodentium
KEGG pathway vrm03020
Organism: Veillonella rodentium (Prokaryotes > Bacteria > other Bacillota > Veillonella)
The steps and any description are KEGG's general ones. This genome's genes are matched to them by orthology.
Class: Genetic Information Processing > Transcription

[Genes]
  rpoB (44547418_01596): DNA-directed RNA polymerase subunit beta [K03043; EC 2.7.7.6]
  rpoC (44547418_01595): DNA-directed RNA polymerase subunit beta' [K03046; EC 2.7.7.6]
  rpoA (44547418_01561): DNA-directed RNA polymerase subunit alpha [K03040; EC 2.7.7.6]
  rpoZ (44547418_00857): DNA-directed RNA polymerase subunit omega [K03060; EC 2.7.7.6]
